eugenol and isoeugenol biosynthesis

Organism: Zea mays CML103
Source: MaizeGDB_E2P2_CML103 E2P2 pathway table (computationally predicted pathway/genome database)

Identifier: PWY-5859
Pathway class: Cinnamate Biosynthesis
Linked pathways: coniferyl alcohol -> phenylpropanoid biosynthesis
Evidence in the reference record: computational

Summary (from the reference record of this pathway):
Eugenol and isoeugenol are scent volatiles of the phenylpropene type that plants emit as attractants and in defense. The phenylpropenes have a phenyl ring with a propenyl side chain derived from coumaryl, coniferyl and sinapyl alcohol which precursors of the lignin biosynthetic pathway [PMID 17912370]. Eugenol has been in the forefront of the spice trade since ancient times, the food-preserving and analgesic properties of eugenol-rich clove has led discoveries of new nations and trade routes. The characteristic scent of basil plant is due to the volatile eugenol, produced by the enzyme eugenol synthase [PMID 17912370]. The antimicrobial properties of neutrophils are shown to be inhibited by eugenol [PMID 18215676]. Different plants emit them in combinations of varying amounts which imparts the distinctive aromas of flowers, in Clarkia the flowers emit an equal mixture of eugenol and isogenol giving them strong scents [PMID 18208524] and in Petunia the flowers emit more isoeugenol and small amounts of eugenol having odor similar to freshly cut herbs. The emission of these scent volatiles are diurnal in Petunia, the maximum being at midnight [PMID 17241449].

Reactions in order:
1. coniferyl alcohol + acetyl-CoA => coniferyl acetate + coenzyme A (EC 2.3.1.224; RXN-9244)
   no enzyme is linked to this step in the database
2. coniferyl acetate + NADPH => isoeugenol + acetate + NADP+ (EC 1.1.1.319; RXN-9246)
   no enzyme is linked to this step in the database
3. coniferyl acetate + NADPH => eugenol + acetate + NADP+ (EC 1.1.1.318; RXN-9245)
   enzyme: eugenol synthase, encoded by Zm00021ab060370, Zm00021ab345470
   follows step 1

Genes (2): Zm00021ab060370, Zm00021ab345470
